Glycerol degradation via glycerol kinase pathway in Alkalicella caledoniensis

Class: Polyol metabolism. Proteins placed by automatic annotation (unreviewed entries).

Sub-pathway: sn-glycerol 3-phosphate from glycerol
Step 1 of 1: glycerol kinase (EC 2.7.1.30). Genes: glpK (HYG86_07450, A0A7G9W7G8)
  glycerol + ATP = sn-glycerol 3-phosphate + ADP + H(+) [RHEA:21644]
